AGORA2 Clostridium tertium Gcol A43 Gcol A43 1: Glutamate metabolism
Organism: Clostridium tertium Gcol A43 Gcol A43 1
5 reactions and 11 genes.

1. glutamate racemase (GLUR), EC 5.1.1.3
   D-Glutamate <=> L-glutamate  (cytosol)
   Genes: DR029_RS09940
   MetaNetX MNXR31606

2. Glutamine Synthetase (GLNS), EC 6.3.1.2
   ATP + L-glutamate + Ammonium => ADP + L-glutamine + H+ + phosphate  (cytosol)
   Genes: DR029_RS09950 or DR029_RS14295
   Rhea 16172; KEGG R00253; MetaNetX MNXR100024

3. glutaminase (GLUN), EC 1.4.1.13, 1.4.7.1, 3.5.1.2, 3.5.1.38, 4.3.3.6, 6.3.4.2, 6.3.5.2, 6.3.5.4, 6.3.5.5
   L-glutamine + H2O => L-glutamate + Ammonium  (cytosol)
   Genes: DR029_RS02265 or DR029_RS03645
   Rhea 15892; KEGG R00256; MetaNetX MNXR100030

4. glutamate dehydrogenase (NADP) (GLUDy), EC 1.4.1.4
   L-glutamate + H2O + NADP+ <=> 2-Oxoglutarate + H+ + NADPH + Ammonium  (cytosol)
   Genes: DR029_RS10705
   MetaNetX MNXR82980

5. L-Glutamate:NADP+ oxidoreductase (transaminating) (GLUOX), EC 1.4.1.13
   2 L-glutamate + NADP+ <=> 2-Oxoglutarate + L-glutamine + H+ + NADPH  (cytosol)
   Genes: (DR029_RS05295 or DR029_RS14280 or DR029_RS15770) and (DR029_RS10400 or DR029_RS14285)
   MetaNetX MNXR31609